# Caprolactam degradation - Burkholderia cenocepacia H111
KEGG pathway bceo00930
Organism: Burkholderia cenocepacia H111 (Prokaryotes > Bacteria > Betaproteobacteria > Burkholderia)
Genes are placed on KEGG's reference pathway by orthology. The organism may not use every step.
Class: Metabolism > Xenobiotics biodegradation and metabolism

Reactions:
epsilon-Caprolactone => 6-Hydroxyhexanoic acid. epsilon-Caprolactone + H2O <=> 6-Hydroxyhexanoic acid (R03751, EC 3.1.1.17, 3.1.1.83). Catalysed by gluconolactonase: I35_6484; epsilon-lactone hydrolase: I35_2810, I35_5456.
5-Carboxy-2-pentenoyl-CoA => (3S)-3-Hydroxyadipyl-CoA. 5-Carboxy-2-pentenoyl-CoA + H2O <=> (3S)-3-Hydroxyadipyl-CoA (R06942, EC 4.2.1.17). Catalysed by enoyl-CoA hydratase: paaF (I35_0399).
Cyclohexyl isocyanide => N-Cyclohexylformamide. N-Cyclohexylformamide <=> Cyclohexyl isocyanide + H2O (R05771, EC 4.2.1.103). Catalysed by cyclohexyl-isocyanide hydratase: I35_2723.
Cyclohexane => Cyclohexanol. Cyclohexane + Oxygen + NADH + H+ <=> Cyclohexanol + NAD+ + H2O (R06945, EC 1.14.15.3). Catalysed by alkane 1-monooxygenase: I35_0839.
